LPS lipid A biosynthesis in Winogradskyella endarachnes

Class: Bacterial outer membrane biogenesis. Proteins placed by automatic annotation (unreviewed entries).

Member: UDP-3-O-(3-hydroxymyristoyl)glucosamine N-acyltransferase (EC 2.3.1.191). Genes: lpxD (GN138_01565, A0A6L6U5H5), lpxD (GN138_01855, A0A6L6U8E8)
  a UDP-3-O-[(3R)-3-hydroxyacyl]-alpha-D-glucosamine + a (3R)-hydroxyacyl-[ACP] = a UDP-2-N,3-O-bis[(3R)-3-hydroxyacyl]-alpha-D-glucosamine + holo-[ACP] + H(+) [RHEA:53836]
